Organism: Mycoplasma phocoeninasale. Proteins placed by automatic annotation (unreviewed entries).

Sub-pathway: S-adenosyl-L-methionine from L-methionine
Step 1 of 1: methionine adenosyltransferase (EC 2.5.1.6). Genes: metK (HGG64_00530, A0A858U2D8)
  L-methionine + ATP + H2O = S-adenosyl-L-methionine + phosphate + diphosphate [RHEA:21080]

Pathway: S-adenosyl-L-methionine biosynthesis (amino-acid biosynthesis) in Mycoplasma phocoeninasale.
